Nucleotide metabolism > pyrimidines > de novo biosynthesis > CTP synthetase
Chlamydomonas reinhardtii, MapMan bin assignment (PLAZA 5.0)

Identifier: 6.2.1.6
Parent bin: Nucleotide metabolism > pyrimidines > de novo biosynthesis

Genes assigned to this bin (1):
- CHLRE_09g406050v5 (uncharacterized protein)
